EMBL GEMs Thermotoga profunda AZM34c06: Exchange and demand reactions
Organism: Thermotoga profunda AZM34c06
131 reactions.

Boundary reactions, extracellular space, both ways: D-Glucose; H2O; H+; Bicarbonate; 2-Phosphoglycolate; L-Leucine; 3-Methylbutanoic acid; 4-Aminobenzoate; L-Alanine; Chloride; L-Arabinose; Alpha-L-Arabinan (3 subunits); L Arabinitol; 4-Aminobutanoate; Acetoacetate; Acetaldehyde; Choline; Phosphate; Riboflavin; R Acetoin; Ammonium; Agmatine; L-Malate; D-Alanyl-D-alanine; L-Asparagine; D-Alanine; L-Glutamine; L-Threonine; L-Arginine; Cys-Gly; Maltose; Maltotriose; D Arabinose; Fe3+; Ornithine; Potassium; L-Proline; Cellobiose; R R 2 3 Butanediol; Butyrate (n-C4:0); Benzoate; Calcium; Catechol; Cellulose (n=6 repeating units); Cellulose (n=4 repeating units); Magnesium; Mn2+; Co2+; Zinc; Succinate; Formate; CO2; Cu2+; O2; L-Glutamate; D-Lactate; Deoxyribose; Celluose (n=500 repeating units, beta-1,4 glc); D-Galacturonate; Ethanolamine; Fe2+; D-Fructuronate; L-Fucose; Fumarate; Sn-Glycero-3-phosphocholine; Glycerophosphoglycerol; D-Galactose; D-Galactarate; Galactomannan(n=4 repeat units mannose, alpha-1,4 man); Galactomannan (n=600 repeat units mannose, alpha-1,4 man); Galactomannan(n=6 repeat units mannose, alpha-1,4 man); Reduced glutathione; D-Gluconate; D-Glucuronate; Beta-1,3/1,4-glucan (Barley, n=1500, Glc beta1->3,4 Glc); Beta-1,3/1,4-glucan (Barley, n=6, Glc beta1->3,4 Glc); Beta-1,3/1,4-glucan (Barley, n=4, Glc beta1->3,4 Glc); Glycerol 3-phosphate; D-Glyceraldehyde; Glycerol 2-phosphate; Glycolate; Guanine; Hydrogen sulfide; L-Histidine; 4-Hydroxyphenylacetate; Hypoxanthine; Hexanoate (n-C6:0); Indole 3 acetaldehyde; L-Isoleucine; Myo-Inositol; Alpha L Arabinan; Lactose; L-Lactate; Laminaribiose; Maltoheptaose; Maltotetraose; D-Mannose 1-phosphate; Mannobiose (beta-1,4); Mannotriose (beta-1,4); Mannotetraose; Melibiose; Molybdate; Undecaprenyl diphosphate; Nicotinate; Uridine; Undecaprenyl diphosphate galactose-rhamnose-mannose-abequose-acetyl; Phenylacetic acid; Propanal; Putrescine; Pullulan (n=1200 repeat units, alpha-1,4 and alph-1,6 bounds); Sulfate; L-Tryptophan; L-Valine; Raffinose; Spermidine; UDPgalactose; Urea; D-Ribose; D-Sorbitol; Sulfur; Thiamin; Trehalose; Undecaprenyl phosphate; Uracil; Xylan (12 backbone units, 3 glcur side chain); Xylan (4 backbone units, 1 glcur side chain); Xylan (8 backbone units, 2 glcur side chain); Xylotriose; D-Xylose; Xylobiose.
Boundary reactions, cytosol, leaves the system: Bis-molybdopterin guanine dinucleotide.